A KEGG organism pathway
Organism: Intestinibacillus sp. NTUH-41-i26 (Prokaryotes > Bacteria > Clostridia > Intestinibacillus)
The steps and any description are KEGG's general ones. This genome's genes are matched to them by orthology.

## Reactions
- L-Aspartate => 4-Phospho-L-aspartate. ATP + L-Aspartate <=> ADP + 4-Phospho-L-aspartate (R00480, EC 2.7.2.4). Catalysed by aspartate kinase: RX717_08090.
- Pyruvate + L-Aspartate 4-semialdehyde => (2S,4S)-4-Hydroxy-2,3,4,5-tetrahydrodipicolinate. L-Aspartate 4-semialdehyde + Pyruvate <=> (2S,4S)-4-Hydroxy-2,3,4,5-tetrahydrodipicolinate + H2O (R10147, EC 4.3.3.7). Catalysed by 4-hydroxy-tetrahydrodipicolinate synthase: dapA (RX717_07980).
- (2S,4S)-4-Hydroxy-2,3,4,5-tetrahydrodipicolinate => 2,3,4,5-Tetrahydrodipicolinate. 2,3,4,5-Tetrahydrodipicolinate + NAD+ + H2O <=> (2S,4S)-4-Hydroxy-2,3,4,5-tetrahydrodipicolinate + NADH + H+ (R04198, EC 1.17.1.8). Catalysed by 4-hydroxy-tetrahydrodipicolinate reductase: dapB (RX717_07985).
- (2S,4S)-4-Hydroxy-2,3,4,5-tetrahydrodipicolinate => 2,3,4,5-Tetrahydrodipicolinate. 2,3,4,5-Tetrahydrodipicolinate + NADP+ + H2O <=> (2S,4S)-4-Hydroxy-2,3,4,5-tetrahydrodipicolinate + NADPH + H+ (R04199, EC 1.17.1.8). Catalysed by 4-hydroxy-tetrahydrodipicolinate reductase: dapB.

## Other genes on the map
- asd (RX717_07975): aspartate-semialdehyde dehydrogenase [K00133; EC 1.2.1.11]

The pathway described above: Monobactam biosynthesis - Intestinibacillus sp. NTUH-41-i26
KEGG pathway int00261
Class: Metabolism > Biosynthesis of other secondary metabolites
